Chromatin organisation > nucleosome remodeling > SWR1 chromatin remodeling complex > SWR1/NuA4-complexes shared module > recruitment factor component SWC4
Schrenkiella parvula, MapMan bin assignment (PLAZA 5.0)

Identifier: 12.4.4.7.3
Parent bin: Chromatin organisation > nucleosome remodeling > SWR1 chromatin remodeling complex > SWR1/NuA4-complexes shared module

Genes assigned to this bin (1):
- Sp4g29200
